A KEGG organism pathway
Organism: Paenibacillus lycopersici (Prokaryotes > Bacteria > Bacilli > Paenibacillus)
Projected from a reference pathway through KEGG orthologs, so not all of it need apply to this organism.

[Genes]
GXP70_00830: 16S ribosomal RNA [K01977]
GXP70_01185: 16S ribosomal RNA [K01977]
GXP70_02075: 16S ribosomal RNA [K01977]
GXP70_02405: 16S ribosomal RNA [K01977]
GXP70_05495: 16S ribosomal RNA [K01977]
GXP70_09645: 16S ribosomal RNA [K01977]
GXP70_22765: 16S ribosomal RNA [K01977]
GXP70_24940: 16S ribosomal RNA [K01977]
GXP70_26675: 16S ribosomal RNA [K01977]
GXP70_27470: 16S ribosomal RNA [K01977]
GXP70_27870: 16S ribosomal RNA [K01977]
GXP70_00845: 23S ribosomal RNA [K01980]
GXP70_01200: 23S ribosomal RNA [K01980]
GXP70_02085: 23S ribosomal RNA [K01980]
GXP70_02415: 23S ribosomal RNA [K01980]
GXP70_05505: 23S ribosomal RNA [K01980]
GXP70_09655: 23S ribosomal RNA [K01980]
GXP70_22755: 23S ribosomal RNA [K01980]
GXP70_24920: 23S ribosomal RNA [K01980]
GXP70_26665: 23S ribosomal RNA [K01980]
GXP70_27460: 23S ribosomal RNA [K01980]
GXP70_27860: 23S ribosomal RNA [K01980]
rrf (GXP70_00850): 5S ribosomal RNA [K01985]
rrf (GXP70_01205): 5S ribosomal RNA [K01985]
rrf (GXP70_02080): 5S ribosomal RNA [K01985]
rrf (GXP70_02410): 5S ribosomal RNA [K01985]
rrf (GXP70_05500): 5S ribosomal RNA [K01985]
rrf (GXP70_09650): 5S ribosomal RNA [K01985]
rrf (GXP70_22760): 5S ribosomal RNA [K01985]
rrf (GXP70_24935): 5S ribosomal RNA [K01985]
rrf (GXP70_26670): 5S ribosomal RNA [K01985]
rrf (GXP70_27465): 5S ribosomal RNA [K01985]
rrf (GXP70_27855): 5S ribosomal RNA [K01985]
rpsA (GXP70_11610): 30S ribosomal protein S1 [K02945]
rpsB (GXP70_12735): 30S ribosomal protein S2 [K02967]
rpsC (GXP70_27650): 30S ribosomal protein S3 [K02982]
rpsD (GXP70_19005): 30S ribosomal protein S4 [K02986]
rpsE (GXP70_27595): 30S ribosomal protein S5 [K02988]
GXP70_00695: 30S ribosomal protein S6 [K02990]
rpsG (GXP70_27700): 30S ribosomal protein S7 [K02992]
rpsH (GXP70_27610): 30S ribosomal protein S8 [K02994]
rpsI (GXP70_27520): 30S ribosomal protein S9 [K02996]
rpsJ (GXP70_27685): 30S ribosomal protein S10 [K02946]
rpsK (GXP70_27545): 30S ribosomal protein S11 [K02948]
rpsL (GXP70_27705): 30S ribosomal protein S12 [K02950]
rpsM (GXP70_27550): 30S ribosomal protein S13 [K02952]
GXP70_27615: type Z 30S ribosomal protein S14 [K02954]
rpsO (GXP70_12830): 30S ribosomal protein S15 [K02956]
rpsP (GXP70_12190): 30S ribosomal protein S16 [K02959]
rpsQ (GXP70_27635): 30S ribosomal protein S17 [K02961]
rpsR (GXP70_00685): 30S ribosomal protein S18 [K02963]
rpsS (GXP70_27660): 30S ribosomal protein S19 [K02965]
rpsT (GXP70_10110): 30S ribosomal protein S20 [K02968]
GXP70_10280: 30S ribosomal protein S21 [K02970]
GXP70_27565: hypothetical protein [K02875]
rplA (GXP70_27740): 50S ribosomal protein L1 [K02863]
rplB (GXP70_27665): 50S ribosomal protein L2 [K02886]
rplC (GXP70_27680): 50S ribosomal protein L3 [K02906]
rplD (GXP70_27675): 50S ribosomal protein L4 [K02926]
rplE (GXP70_27620): 50S ribosomal protein L5 [K02931]
rplF (GXP70_27605): 50S ribosomal protein L6 [K02933]
GXP70_27710: 50S ribosomal protein L7ae-like protein [K07590]
rplI (GXP70_00655): 50S ribosomal protein L9 [K02939]
GXP70_27735: 50S ribosomal protein L10 [K02864]
rplK (GXP70_27745): 50S ribosomal protein L11 [K02867]
rplL (GXP70_27730): 50S ribosomal protein L7/L12 [K02935]
rplM (GXP70_27525): 50S ribosomal protein L13 [K02871]
rplN (GXP70_27630): 50S ribosomal protein L14 [K02874]
rplO (GXP70_27585): 50S ribosomal protein L15 [K02876]
rplP (GXP70_27645): 50S ribosomal protein L16 [K02878]
rplQ (GXP70_27535): 50S ribosomal protein L17 [K02879]
rplR (GXP70_27600): 50S ribosomal protein L18 [K02881]
rplS (GXP70_12210): 50S ribosomal protein L19 [K02884]
rplT (GXP70_23910): 50S ribosomal protein L20 [K02887]
rplU (GXP70_20135): 50S ribosomal protein L21 [K02888]
rplV (GXP70_27655): 50S ribosomal protein L22 [K02890]
rplW (GXP70_27670): 50S ribosomal protein L23 [K02892]
rplX (GXP70_27625): 50S ribosomal protein L24 [K02895]
GXP70_00980: 50S ribosomal protein L25 [K02897]
rpmA (GXP70_20125): 50S ribosomal protein L27 [K02899]
GXP70_18770: 50S ribosomal protein L28 [K02902]
rpmC (GXP70_27640): 50S ribosomal protein L29 [K02904]
rpmD (GXP70_27590): 50S ribosomal protein L30 [K02907]
rpmE (GXP70_02035): 50S ribosomal protein L31 [K02909]
rpmF (GXP70_12125): 50S ribosomal protein L32 [K02911]
rpmG (GXP70_09910): 50S ribosomal protein L33 [K02913]
rpmG (GXP70_14765): 50S ribosomal protein L33 [K02913]
rpmG (GXP70_27760): 50S ribosomal protein L33 [K02913]
rpmH (GXP70_00780): 50S ribosomal protein L34 [K02914]
rpmI (GXP70_23915): 50S ribosomal protein L35 [K02916]
rpmJ (GXP70_27555): 50S ribosomal protein L36 [K02919]

This pathway is Ribosome - Paenibacillus lycopersici.
KEGG pathway plyc03010
Class: Genetic Information Processing > Translation
